L-serine biosynthesis in Microbacterium endophyticum

Class: Amino-acid biosynthesis. Proteins placed by automatic annotation (unreviewed entries).

Sub-pathway: L-serine from 3-phospho-D-glycerate
Step 1 of 3: phosphoglycerate dehydrogenase (EC 1.1.1.95); 2-oxoglutarate reductase (EC 1.1.1.399). Genes: FHX49_000231 (A0A7W4V1Q8)
  (2R)-3-phosphoglycerate + NAD(+) = 3-phosphooxypyruvate + NADH + H(+) [RHEA:12641]
  (R)-2-hydroxyglutarate + NAD(+) = 2-oxoglutarate + NADH + H(+) [RHEA:49612]
Step 2 of 3: phosphoserine transaminase (EC 2.6.1.52). Genes: FHX49_000548 (A0A7W4YMD8)
  O-phospho-L-serine + 2-oxoglutarate = 3-phosphooxypyruvate + L-glutamate [RHEA:14329]
  4-(phosphooxy)-L-threonine + 2-oxoglutarate = (R)-3-hydroxy-2-oxo-4-phosphooxybutanoate + L-glutamate [RHEA:16573]
Step 3 of 3: phosphoserine phosphatase (EC 3.1.3.3). Genes: FHX49_002336 (A0A7W4YMR4)
  O-phospho-D-serine + H2O = D-serine + phosphate [RHEA:24873]
  O-phospho-L-serine + H2O = L-serine + phosphate [RHEA:21208]
